One subsystem of EMBL GEMs Sedimenticola selenatireducens DSM 17993, a genome-scale metabolic model of Sedimenticola selenatireducens DSM 17993: 3 reactions.
The model file names no subsystems; reactions are grouped by the subsystem or pathway that their identifiers have in BiGG, VMH, KEGG or MetaCyc, so a group may be only a fragment of its pathway.

1. PLCD
   H2O + Phosphatidyl 1D myo inositol → 1,2-Diacyl-sn-glycerol (dihexadecanoyl, n-C16:0) + H+ + 1D-myo-Inositol 1-phosphate  (cytosol)

2. PLIPA1E160, EC 3.1.1.32
   H2O + Phosphatidylethanolamine (dihexadecanoyl, n-C16:0) → 2-Acyl-sn-glycero-3-phosphoethanolamine (n-C16:0) + H+ + Hexadecanoate (n-C16:0)  (cytosol)

3. PLIPA1E180, EC 3.1.1.32
   H2O + Phosphatidylethanolamine (dioctadecanoyl, n-C18:0) → 2-Acyl-sn-glycero-3-phosphoethanolamine (n-C18:0) + H+ + Octadecanoate (n-C18:0)  (cytosol)

Subsystem: Fatty Acid Metabolism